A KEGG organism pathway
Organism: Hyaena hyaena (striped hyena) (Eukaryotes > Animals > Mammals > Carnivora)
The steps and any description are KEGG's general ones. This genome's genes are matched to them by orthology.

[Reaction sequence 1]
1) (6Z,9Z,12Z,15Z,18Z,21Z)-Tetracosahexaenoyl-CoA => (2E,6Z,9Z,12Z,15Z,18Z,21Z)-Tetracosaheptaenoyl-CoA. (6Z,9Z,12Z,15Z,18Z,21Z)-Tetracosahexaenoyl-CoA + Oxygen <=> (2E,6Z,9Z,12Z,15Z,18Z,21Z)-Tetracosaheptaenoyl-CoA + Hydrogen peroxide (R07934, EC 1.3.3.6). Catalysed by acyl-CoA oxidase: ACOX1 (120228256), ACOX3 (120231813).
2) (2E,6Z,9Z,12Z,15Z,18Z,21Z)-Tetracosaheptaenoyl-CoA => (3R,6Z,9Z,12Z,15Z,18Z,21Z)-3-Hydroxytetracosahexaenoyl-CoA. (3R,6Z,9Z,12Z,15Z,18Z,21Z)-3-Hydroxytetracosahexaenoyl-CoA <=> (2E,6Z,9Z,12Z,15Z,18Z,21Z)-Tetracosaheptaenoyl-CoA + H2O (R07935, EC 4.2.1.119). Catalysed by (3R)-3-hydroxyacyl-CoA dehydrogenase / 3a,7a,12a-trihydroxy-5b-cholest-24-enoyl-CoA hydratase / enoyl-CoA hydratase 2: HSD17B4 (120240242).
3) (3R,6Z,9Z,12Z,15Z,18Z,21Z)-3-Hydroxytetracosahexaenoyl-CoA => (6Z,9Z,12Z,15Z,18Z,21Z)-3-Oxotetracosahexaenoyl-CoA. (3R,6Z,9Z,12Z,15Z,18Z,21Z)-3-Hydroxytetracosahexaenoyl-CoA + NAD+ <=> (6Z,9Z,12Z,15Z,18Z,21Z)-3-Oxotetracosahexaenoyl-CoA + NADH + H+ (R07936, EC 1.1.1.-). Catalysed by (3R)-3-hydroxyacyl-CoA dehydrogenase / 3a,7a,12a-trihydroxy-5b-cholest-24-enoyl-CoA hydratase / enoyl-CoA hydratase 2: HSD17B4.
4) (6Z,9Z,12Z,15Z,18Z,21Z)-3-Oxotetracosahexaenoyl-CoA => (4Z,7Z,10Z,13Z,16Z,19Z)-Docosahexaenoyl-CoA. (4Z,7Z,10Z,13Z,16Z,19Z)-Docosahexaenoyl-CoA + Acetyl-CoA <=> CoA + (6Z,9Z,12Z,15Z,18Z,21Z)-3-Oxotetracosahexaenoyl-CoA (R07937, EC 2.3.1.16, 2.3.1.176). Catalysed by acetyl-CoA acyltransferase 1: ACAA1 (120235059); sterol carrier protein 2: SCP2 (120235455).
5) New starting compound: (6Z,9Z,12Z,15Z,18Z)-Tetracosapentaenoyl-CoA => (2E,6Z,9Z,12Z,15Z,18Z)-Tetracosahexaenoyl-CoA. (6Z,9Z,12Z,15Z,18Z)-Tetracosapentaenoyl-CoA + Oxygen <=> (2E,6Z,9Z,12Z,15Z,18Z)-Tetracosahexaenoyl-CoA + Hydrogen peroxide (R07950, EC 1.3.3.6). Catalysed by acyl-CoA oxidase: ACOX1, ACOX3.
6) (2E,6Z,9Z,12Z,15Z,18Z)-Tetracosahexaenoyl-CoA => (3R,6Z,9Z,12Z,15Z,18Z)-3-Hydroxytetracosapentaenoyl-CoA. (3R,6Z,9Z,12Z,15Z,18Z)-3-Hydroxytetracosapentaenoyl-CoA <=> (2E,6Z,9Z,12Z,15Z,18Z)-Tetracosahexaenoyl-CoA + H2O (R07951, EC 4.2.1.119). Catalysed by (3R)-3-hydroxyacyl-CoA dehydrogenase / 3a,7a,12a-trihydroxy-5b-cholest-24-enoyl-CoA hydratase / enoyl-CoA hydratase 2: HSD17B4.
7) (3R,6Z,9Z,12Z,15Z,18Z)-3-Hydroxytetracosapentaenoyl-CoA => (6Z,9Z,12Z,15Z,18Z)-3-Oxotetracosapentaenoyl-CoA. (3R,6Z,9Z,12Z,15Z,18Z)-3-Hydroxytetracosapentaenoyl-CoA + NAD+ <=> (6Z,9Z,12Z,15Z,18Z)-3-Oxotetracosapentaenoyl-CoA + NADH + H+ (R07952, EC 1.1.1.-). Catalysed by (3R)-3-hydroxyacyl-CoA dehydrogenase / 3a,7a,12a-trihydroxy-5b-cholest-24-enoyl-CoA hydratase / enoyl-CoA hydratase 2: HSD17B4.
8) (6Z,9Z,12Z,15Z,18Z)-3-Oxotetracosapentaenoyl-CoA => (4Z,7Z,10Z,13Z,16Z)-Docosapentaenoyl-CoA. (4Z,7Z,10Z,13Z,16Z)-Docosapentaenoyl-CoA + Acetyl-CoA <=> CoA + (6Z,9Z,12Z,15Z,18Z)-3-Oxotetracosapentaenoyl-CoA (R07953, EC 2.3.1.16, 2.3.1.176). Catalysed by acetyl-CoA acyltransferase 1: ACAA1; sterol carrier protein 2: SCP2.

[Further reactions]
* Palmitoyl-CoA => Hexadecanoic acid. Palmitoyl-CoA + H2O <=> CoA + Hexadecanoic acid (R01274, EC 3.1.2.2). Catalysed by acyl-coenzyme A thioesterase 7: 120244056, ACOT7 (120245990).
* Palmitoyl-CoA => 3-Oxostearoyl-CoA + CO2 + CoA. Malonyl-CoA + Palmitoyl-CoA <=> 3-Oxostearoyl-CoA + CoA + CO2 (R07758, EC 2.3.1.199). Catalysed by elongation of very long chain fatty acids protein 6: ELOVL6 (120236156).
* 3-Oxostearoyl-CoA + NADPH + H+ => NADP+ + 3-Hydroxyoctadecanoyl-CoA. 3-Oxostearoyl-CoA + NADPH + H+ <=> 3-Hydroxyoctadecanoyl-CoA + NADP+ (R07759, EC 1.1.1.330). Catalysed by 17beta-estradiol 17-dehydrogenase / very-long-chain 3-oxoacyl-CoA reductase: HSD17B12 (120228431).
* 3-Hydroxyoctadecanoyl-CoA => (2E)-Octadecenoyl-CoA. 3-Hydroxyoctadecanoyl-CoA <=> (2E)-Octadecenoyl-CoA + H2O (R07760, EC 4.2.1.134). Catalysed by very-long-chain (3R)-3-hydroxyacyl-CoA dehydratase: HACD3 (120221617), HACD2 (120237363), HACD4 (120239876), HACD1 (120240982).
* NADPH + H+ + (2E)-Octadecenoyl-CoA => Stearoyl-CoA. (2E)-Octadecenoyl-CoA + NADPH + H+ <=> Stearoyl-CoA + NADP+ (R07761, EC 1.3.1.93). Catalysed by very-long-chain enoyl-CoA reductase: TECR (120245260).
* Stearoyl-CoA => Oleoyl-CoA. Stearoyl-CoA + 2 Ferrocytochrome b5 + Oxygen + 2 H+ <=> Oleoyl-CoA + 2 Ferricytochrome b5 + 2 H2O (R02222, EC 1.14.19.1). Catalysed by stearoyl-CoA desaturase (Delta-9 desaturase): SCD (120243192), SCD5 (120246468).
* Oleoyl-CoA => (9Z)-Octadecenoic acid. Oleoyl-CoA + H2O <=> CoA + (9Z)-Octadecenoic acid (R08176, EC 3.1.2.2). Catalysed by acyl-coenzyme A thioesterase 7: 120244056, ACOT7.
* gamma-Linolenoyl-CoA => (6Z,9Z,12Z)-Octadecatrienoic acid. gamma-Linolenoyl-CoA + H2O <=> CoA + (6Z,9Z,12Z)-Octadecatrienoic acid (R08181, EC 3.1.2.2). Catalysed by acyl-coenzyme A thioesterase 7: 120244056, ACOT7.
* Linoleoyl-CoA => Linoleate. Linoleoyl-CoA + H2O <=> CoA + Linoleate (R08177, EC 3.1.2.2). Catalysed by acyl-coenzyme A thioesterase 7: 120244056, ACOT7.
* (9Z,12Z,15Z)-Octadecatrienoyl-CoA => (9Z,12Z,15Z)-Octadecatrienoic acid. (9Z,12Z,15Z)-Octadecatrienoyl-CoA + H2O <=> CoA + (9Z,12Z,15Z)-Octadecatrienoic acid (R08178, EC 3.1.2.2). Catalysed by acyl-coenzyme A thioesterase 7: 120244056, ACOT7.
* Stearoyl-CoA => Octadecanoic acid. Stearoyl-CoA + H2O <=> CoA + Octadecanoic acid (R08174, EC 3.1.2.2). Catalysed by acyl-coenzyme A thioesterase 7: 120244056, ACOT7.
* (8Z,11Z)-Icosadienoyl-CoA => (5Z,8Z,11Z)-Icosatrienoyl-CoA. (8Z,11Z)-Icosadienoyl-CoA + 2 Ferrocytochrome b5 + Oxygen + 2 H+ <=> (5Z,8Z,11Z)-Icosatrienoyl-CoA + 2 Ferricytochrome b5 + 2 H2O (R12169, EC 1.14.19.44). Catalysed by acyl-CoA (8-3)-desaturase (Delta-5 desaturase): FADS1 (120246150).
* (8Z,11Z,14Z,17Z)-Icosatetraenoyl-CoA => (5Z,8Z,11Z,14Z,17Z)-Icosapentaenoyl-CoA. (8Z,11Z,14Z,17Z)-Icosatetraenoyl-CoA + 2 Ferrocytochrome b5 + Oxygen + 2 H+ <=> (5Z,8Z,11Z,14Z,17Z)-Icosapentaenoyl-CoA + 2 Ferricytochrome b5 + 2 H2O (R11060, EC 1.14.19.44). Catalysed by acyl-CoA (8-3)-desaturase (Delta-5 desaturase): FADS1.
* 8,11,14-Eicosatrienoyl-CoA => Arachidonyl-CoA. 8,11,14-Eicosatrienoyl-CoA + 2 Ferrocytochrome b5 + Oxygen + 2 H+ <=> Arachidonyl-CoA + 2 Ferricytochrome b5 + 2 H2O (R11059, EC 1.14.19.44). Catalysed by acyl-CoA (8-3)-desaturase (Delta-5 desaturase): FADS1.
* Palmitoyl-CoA => Palmitoleoyl-CoA. Palmitoyl-CoA + 2 Ferrocytochrome b5 + Oxygen + 2 H+ <=> Palmitoleoyl-CoA + 2 Ferricytochrome b5 + 2 H2O (R12173, EC 1.14.19.1). Catalysed by stearoyl-CoA desaturase (Delta-9 desaturase): SCD, SCD5.

[Other genes on the map]
* BAAT (120224623): bile acid-CoA:amino acid N-acyltransferase [K00659; EC 2.3.1.65, 3.1.2.27, 3.1.2.2]
* 120224624: bile acid-CoA:amino acid N-acyltransferase [K00659; EC 2.3.1.65, 3.1.2.27, 3.1.2.2]
* ELOVL2 (120231668): elongation of very long chain fatty acids protein 2 [K10205; EC 2.3.1.199]
* ELOVL5 (120224694): elongation of very long chain fatty acids protein 5 [K10244; EC 2.3.1.199]
* ELOVL1 (120236059): elongation of very long chain fatty acids protein 1 [K10247; EC 2.3.1.199]
* ELOVL3 (120239610): elongation of very long chain fatty acids protein 3 [K10248; EC 2.3.1.199]
* ELOVL4 (120219599): elongation of very long chain fatty acids protein 4 [K10249; EC 2.3.1.199]
* ELOVL7 (120239510): elongation of very long chain fatty acids protein 7 [K10250; EC 2.3.1.199]

This pathway is Biosynthesis of unsaturated fatty acids - Hyaena hyaena (striped hyena).
KEGG pathway hhv01040
Class: Metabolism > Lipid metabolism

[Modules complete in this genome]
* Fatty acid elongation in endoplasmic reticulum (M00415)
* beta-Oxidation, peroxisome, VLCFA (M00861)
